# LHCGR
Organism: Pan troglodytes

Ligands in cell-cell communication lists:
- CGA: listed by ConnectomeDB2025; inferred from the human pair; PMID 10342833, 12727981
- LHB (Lutropin subunit beta): listed by ConnectomeDB2025; inferred from the human pair; PMID 12727981, 1922095, 3470775